Organism: Zea mays

Ligands in cell-cell communication lists:
A0A317Y5S0: listed by PlantPhoneDB; from orthologs
A0A317Y6F6: listed by PlantPhoneDB; from orthologs
B4FM74: listed by PlantPhoneDB; from orthologs
B4FPR9: listed by PlantPhoneDB; from orthologs
B6TE04: listed by PlantPhoneDB; from orthologs
B6TWW2: listed by PlantPhoneDB; from orthologs
B8A2D7: listed by PlantPhoneDB; from orthologs

Receptor: B6TF11